A KEGG organism pathway
Organism: Methanobrevibacter olleyae (Prokaryotes > Archaea > Methanobacteriota > Methanobrevibacter)
Projected from a reference pathway through KEGG orthologs, so not all of it need apply to this organism.

Reaction sequence 1 (genes listed for only part of it):
(1) GTP => 2,5-Diamino-6-(5-phospho-D-ribosylamino)pyrimidin-4(3H)-one. Reaction R00425. No gene is listed for this step.
(2) 2,5-Diamino-6-(5-phospho-D-ribosylamino)pyrimidin-4(3H)-one => 2,5-Diamino-6-(5-phospho-D-ribitylamino)pyrimidin-4(3H)-one. 2,5-Diamino-6-(5-phospho-D-ribosylamino)pyrimidin-4(3H)-one + NADH + H+ <=> 2,5-Diamino-6-(5-phospho-D-ribitylamino)pyrimidin-4(3H)-one + NAD+ (R09375, EC 1.1.1.302). Catalysed by 2,5-diamino-6-(ribosylamino)-4(3H)-pyrimidinone 5'-phosphate reductase: YLM1_0551. Alternatively: 2,5-Diamino-6-(5-phospho-D-ribosylamino)pyrimidin-4(3H)-one + NADPH + H+ <=> 2,5-Diamino-6-(5-phospho-D-ribitylamino)pyrimidin-4(3H)-one + NADP+ (R09376, EC 1.1.1.302). Catalysed by 2,5-diamino-6-(ribosylamino)-4(3H)-pyrimidinone 5'-phosphate reductase: YLM1_0551.
(3) 2,5-Diamino-6-(5-phospho-D-ribitylamino)pyrimidin-4(3H)-one => 5-Amino-6-(5'-phospho-D-ribitylamino)uracil. Reaction R09377. No gene is listed for this step.
(4) 5-Amino-6-(5'-phospho-D-ribitylamino)uracil => 5-Amino-6-(1-D-ribitylamino)uracil. Reaction R07280. No gene is listed for this step.
(5) New starting compound: D-Ribulose 5-phosphate => L-3,4-Dihydroxybutan-2-one 4-phosphate. D-Ribulose 5-phosphate <=> L-3,4-Dihydroxybutan-2-one 4-phosphate + Formate (R07281, EC 4.1.99.12). Catalysed by 3,4-dihydroxy 2-butanone 4-phosphate synthase: YLM1_1576.
(6) 5-Amino-6-(1-D-ribitylamino)uracil + L-3,4-Dihydroxybutan-2-one 4-phosphate => 6,7-Dimethyl-8-(D-ribityl)lumazine. 5-Amino-6-(1-D-ribitylamino)uracil + L-3,4-Dihydroxybutan-2-one 4-phosphate <=> 6,7-Dimethyl-8-(D-ribityl)lumazine + 2 H2O + Orthophosphate (R04457, EC 2.5.1.78). Catalysed by 6,7-dimethyl-8-ribityllumazine synthase: YLM1_1570.
(7) 6,7-Dimethyl-8-(D-ribityl)lumazine => Riboflavin. 2 6,7-Dimethyl-8-(D-ribityl)lumazine <=> Riboflavin + 5-Amino-6-(1-D-ribitylamino)uracil (R00066, EC 2.5.1.9). Catalysed by riboflavin synthase: YLM1_0618.
(8) Riboflavin => FMN. Reaction R00549. No gene is listed for this step.
(9) FMN => FAD. ATP + FMN <=> Diphosphate + FAD (R00161, EC 2.7.7.2). Catalysed by FAD synthetase: YLM1_1175.

Further reactions:
  GTP => 2-Amino-5-formylamino-6-(5-phospho-D-ribosylamino)pyrimidin-4(3H)-one. GTP + 3 H2O <=> 2-Amino-5-formylamino-6-(5-phospho-D-ribosylamino)pyrimidin-4(3H)-one + 2 Orthophosphate (R07306, EC 3.5.4.29). Catalysed by GTP cyclohydrolase IIa: YLM1_1302.
  2-Amino-5-formylamino-6-(5-phospho-D-ribosylamino)pyrimidin-4(3H)-one => 2,5-Diamino-6-(5-phospho-D-ribosylamino)pyrimidin-4(3H)-one. 2-Amino-5-formylamino-6-(5-phospho-D-ribosylamino)pyrimidin-4(3H)-one + H2O <=> 2,5-Diamino-6-(5-phospho-D-ribosylamino)pyrimidin-4(3H)-one + Formate (R09374, EC 3.5.1.102). Catalysed by 2-amino-5-formylamino-6-ribosylaminopyrimidin-4(3H)-one 5'-monophosphate deformylase: YLM1_0795.
  Riboflavin => FMN. CTP + Riboflavin <=> CDP + FMN (R08574, EC 2.7.1.161). Catalysed by riboflavin kinase, archaea type: YLM1_1648.
  Dimethylallyl phosphate + Reduced FMN => Prenylated FMNH2. Dimethylallyl phosphate + Reduced FMN <=> Prenylated FMNH2 + Orthophosphate (R11225, EC 2.5.1.129). Catalysed by flavin prenyltransferase: YLM1_0631.
  Prenol => Dimethylallyl phosphate. Prenol + ATP <=> Dimethylallyl phosphate + ADP (R12897, EC 2.7.1.-). Catalysed by hydroxyethylthiazole kinase: YLM1_1280.

Name of this pathway: Riboflavin metabolism - Methanobrevibacter olleyae
KEGG pathway mol00740
Class: Metabolism > Metabolism of cofactors and vitamins
